# Cell cycle organisation > DNA replication > endoreduplication

Organism: Zea mays
Source: MapMan bin assignment (PLAZA 5.0)

Cell cycle organisation > DNA replication > endoreduplication > somatic DNA topoisomerase VI complex (2):
LOC103632502, LOC100273699

Identifier: 13.2.6
Parent bin: Cell cycle organisation > DNA replication
Child terms with annotated genes: Cell cycle organisation > DNA replication > endoreduplication > somatic DNA topoisomerase VI complex (2)
